L-threonine biosynthesis in Solidesulfovibrio carbinolicus

Class: Amino-acid biosynthesis. Proteins placed by automatic annotation (unreviewed entries).

Sub-pathway: L-threonine from L-aspartate
Step 1 of 5: aspartate kinase (EC 2.7.2.4). Genes: C3Y92_08160 (A0A4P6HKY7)
  L-aspartate + ATP = 4-phospho-L-aspartate + ADP [RHEA:23776]
Step 2 of 5: aspartate-semialdehyde dehydrogenase (EC 1.2.1.11). Genes: asd (C3Y92_13560, A0A4P6HNH1)
  L-aspartate 4-semialdehyde + phosphate + NADP(+) = 4-phospho-L-aspartate + NADPH + H(+) [RHEA:24284]
Step 3 of 5: homoserine dehydrogenase (EC 1.1.1.3). Genes: C3Y92_13275 (A0A4P6HM87)
  L-homoserine + NADP(+) = L-aspartate 4-semialdehyde + NADPH + H(+) [RHEA:15761]
